Esrra
Organism: Rattus norvegicus (translated from human by orthology)
Identifier: Q5QJV7
Protein name: Steroid hormone receptor ERR1

Regulation collected from pathway and interaction resources:
Ppargc1a activates Esrra [BioGRID, HINT, HPRD, HuRI, IntAct, Lit-BM-17, SPIKE, Wang; PMID 15337744, 12181319, 12522104, 18063693, 18441008, 19462000, 34055231, 32296183, 15100410]
Nr0b2 (Nuclear receptor subfamily 0 group B member 2) activates Esrra [HPRD, SignaLink3; PMID 15604093, 11705994, 23331499]
Prkcd acts on Esrra [HPRD, PhosphoPoint; PMID 16024613]
Signalling regulators without a cited paper, each activates Esrra: Mef2a, Mef2c, Mef2d [Wang]
Esr1 induces transcription of Esrra [ExTRI, NTNU.Curated, PAZAR, RegNetwork, TRED, TRRUST, DoRothEA confidence A; PMID 12960079, 18174157, 20211987]
Esrra (Steroid hormone receptor ERR1) induces transcription of Esrra [ENCODE-proximal, ExTRI, HOCOMOCO, HTRI, HTRIdb, NTNU.Curated, DoRothEA confidence C; PMID 14978033, 17157980]
Esrrg (Estrogen-related receptor gamma) induces transcription of Esrra [ExTRI, GEREDB, NTNU.Curated; PMID 15821111, 17157980]
A0A0G2JSI8 regulates transcription of Esrra [DoRothEA-reviews, DoRothEA confidence A; PMID 17721441]
A0A0G2K9L6 induces transcription of Esrra [GOA; PMID 20103625]
Binding partners, no direction known: A0A8I6APA0 [HINT, HPRD, Lit-BM-17; PMID 23975195, 11165056, 15604093]; A6JL20 [HINT, Lit-BM-17; PMID 16439465, 15604093]; Esr1 [HINT, HPRD; PMID 12522104, 9395481, 9058380]; Esrra [HINT, HPRD; PMID 17556356, 18441008, 34055231, 16024613]; Esrrg [BioGRID, HINT, HPRD, HuRI, Lit-BM-17; PMID 17488637, 18673300, 33961781, 15604093, 17157980]; Ncoa3 [BioGRID, HINT, HPRD, Lit-BM-17; PMID 10598588, 19462000, 15604093]; Pnrc2 [HPRD, SPIKE; PMID 11574675]